Mitogen-activated protein kinase 11 (Mapk11, UniProt Q569F1)

Organism: Mus musculus
EC: 2.7.11.24

Function:
Serine/threonine kinase which acts as an essential component of the MAP kinase signal transduction pathway. MAPK11 is one of the four p38 MAPKs which play an important role in the cascades of cellular responses evoked by extracellular stimuli such as proinflammatory cytokines or physical stress leading to direct activation of transcription factors. Accordingly, p38 MAPKs phosphorylate a broad range of proteins and it has been estimated that they may have approximately 200 to 300 substrates each. MAPK11 functions are mostly redundant with those of MAPK14. Some of the targets are downstream kinases which are activated through phosphorylation and further phosphorylate additional targets. RPS6KA5/MSK1 and RPS6KA4/MSK2 can directly phosphorylate and activate transcription factors such as CREB1, ATF1, the NF-kappa-B isoform RELA/NFKB3, STAT1 and STAT3, but can also phosphorylate histone H3 and the nucleosomal protein HMGN1. RPS6KA5/MSK1 and RPS6KA4/MSK2 play important roles in the rapid induction of immediate-early genes in response to stress or mitogenic stimuli, either by inducing chromatin remodeling or by recruiting the transcription machinery. On the other hand, two other kinase targets, MAPKAPK2/MK2 and MAPKAPK3/MK3, participate in the control of gene expression mostly at the post-transcriptional level, by phosphorylating ZFP36 (tristetraprolin) and ELAVL1, and by regulating EEF2K, which is important for the elongation of mRNA during translation. MKNK1/MNK1 and MKNK2/MNK2, two other kinases activated by p38 MAPKs, regulate protein synthesis by phosphorylating the initiation factor EIF4E2. In the cytoplasm, the p38 MAPK pathway is an important regulator of protein turnover. For example, CFLAR is an inhibitor of TNF-induced apoptosis whose proteasome-mediated degradation is regulated by p38 MAPK phosphorylation. Ectodomain shedding of transmembrane proteins is regulated by p38 MAPKs as well. In response to inflammatory stimuli, p38 MAPKs phosphorylate the membrane-associated metalloprotease ADAM17. Such phosphorylation is required for ADAM17-mediated ectodomain shedding of TGF-alpha family ligands, which results in the activation of EGFR signaling and cell proliferation. Additional examples of p38 MAPK substrates are the FGFR1. FGFR1 can be translocated from the extracellular space into the cytosol and nucleus of target cells, and regulates processes such as rRNA synthesis and cell growth. FGFR1 translocation requires p38 MAPK activation. In the nucleus, many transcription factors are phosphorylated and activated by p38 MAPKs in response to different stimuli. Classical examples include ATF1, ATF2, ATF6, ELK1, PTPRH, DDIT3, TP53/p53 and MEF2C and MEF2A. The p38 MAPKs are emerging as important modulators of gene expression by regulating chromatin modifiers and remodelers. The promoters of several genes involved in the inflammatory response, such as IL6, IL8 and IL12B, display a p38 MAPK-dependent enrichment of histone H3 phosphorylation on 'Ser-10' (H3S10ph) in LPS-stimulated myeloid cells. This phosphorylation enhances the accessibility of the cryptic NF-kappa-B-binding sites marking promoters for increased NF-kappa-B recruitment.

Reactions catalysed:
Cyclic AMP-dependent transcription factor ATF-2 => Cyclic AMP-dependent transcription factor ATF-2 + Phosphate

Reactions it takes part in:
Mitogen-activated protein kinase 11 => Mitogen-activated protein kinase 11 + Phosphate; catalysed by Dual specificity mitogen-activated protein kinase kinase 6

Regulation:
Calcium activates (+) Mitogen-activated protein kinase 11
Mitogen-activated protein kinase 11 activates (+) Cyclic AMP-responsive element-binding protein 1